Fructose and mannose metabolism in Mariniplasma anaerobium
Subsystem of Mariniplasma_anaerobium (FreilichLab/Supplementary_methanogenesis), a genome-scale metabolic model of Mariniplasma anaerobium. It holds 3 reactions and 3 genes.
The model file names no subsystems; reactions are grouped by the subsystem or pathway that their identifiers have in BiGG, VMH, KEGG or MetaCyc, so a group may be only a fragment of its pathway.

reaction | equation | compartment | EC | gene rule | PMID
ATP:D-fructose-1-phosphate 6-phosphotransferase | ATP + D-fructose-1-phosphate <=> D-fructose-1,6-bisphosphate + ADP | cytosol_0 | 2.7.1.56 | fig_6666666_941704_peg_152 | -
D-Fructose 1-phosphate D-glyceraldehyde-3-phosphate-lyase | D-fructose-1-phosphate <=> Glycerone-phosphate + D-Glyceraldehyde | cytosol_0 | 4.1.2.13 | fig_6666666_941704_peg_1738 | -
ATP:D-glyceraldehyde 3-phosphotransferase | ATP + D-Glyceraldehyde <=> Glyceraldehyde3-phosphate + ADP | cytosol_0 | 2.7.1.28 | fig_6666666_941704_peg_1072 | -